CTP biosynthesis via salvage pathway in Amphiprion percula

Class: Pyrimidine metabolism. Proteins placed by automatic annotation (unreviewed entries).

Sub-pathway: CTP from cytidine
Step 1 of 3: uridine/cytidine kinase (EC 2.7.1.48). Genes: ENSAPEG00000002611.1 (A0A3P8RVD8), ENSAPEG00000008498.1 (A0A3P8SJ75), ENSAPEG00000013084.1 (A0A3P8T3T5), ENSAPEG00000023432.1 (A0A3P8U3A4), ENSAPEG00000021995.1 (A0A3P8U6L9)
  uridine + ATP = UMP + ADP + H(+) [RHEA:16825]
  cytidine + ATP = CMP + ADP + H(+) [RHEA:24674]
Step 1 of 3: uridine/cytidine kinase (EC 2.7.1.48). Genes: ENSAPEG00000008498.1 (A0A3P8SH73), ENSAPEG00000013084.1 (A0A3P8T3W2), ENSAPEG00000021826.1 (A0A3P8TWY3)
  cytidine + ATP = CMP + ADP + H(+) [RHEA:24674]
  uridine + ATP = UMP + ADP + H(+) [RHEA:16825]
